Pathway: Fatty acid biosynthesis - Strix uralensis (Ural owl)
KEGG pathway sura00061
Organism: Strix uralensis (Ural owl) (Eukaryotes > Animals > Birds > Strigiformes)
The steps and any description are KEGG's general ones. This genome's genes are matched to them by orthology.
Only part of this genome's gene assignments is listed here.
Class: Metabolism > Lipid metabolism

[Fatty acid biosynthesis, elongation (module M00083, complete in this genome)]
Step 1: Acetyl-[acyl-carrier protein] + Malonyl-[acyl-carrier protein] => Acetoacetyl-[acp]. Acetyl-[acyl-carrier protein] + Malonyl-[acyl-carrier protein] <=> Acetoacetyl-[acp] + CO2 + Acyl-carrier protein (R04355, EC 2.3.1.179, 2.3.1.85). Catalysed by fatty acid synthase, animal type: FASN (141952334); 3-oxoacyl-[acyl-carrier-protein] synthase II: OXSM (141940208).
Step 2: Acetoacetyl-[acp] <=> (3R)-3-Hydroxybutanoyl-[acyl-carrier protein]. (3R)-3-Hydroxybutanoyl-[acyl-carrier protein] + NADP+ <=> Acetoacetyl-[acp] + NADPH + H+ (R04533, EC 2.3.1.85, 1.1.1.-). Catalysed by fatty acid synthase, animal type: FASN; carbonyl reductase 4 / 3-oxoacyl-[acyl-carrier protein] reductase beta subunit: CBR4 (141942700).
Step 3: (3R)-3-Hydroxybutanoyl-[acyl-carrier protein] <=> But-2-enoyl-[acyl-carrier protein]. (3R)-3-Hydroxybutanoyl-[acyl-carrier protein] <=> But-2-enoyl-[acyl-carrier protein] + H2O (R04428, EC 2.3.1.85, 4.2.1.-). Catalysed by fatty acid synthase, animal type: FASN; 3-hydroxyacyl-thioester dehydratase, animal type: HTD2 (141947677).
Step 4: But-2-enoyl-[acyl-carrier protein] <=> Butyryl-[acp]. Butyryl-[acp] + NADP+ <=> But-2-enoyl-[acyl-carrier protein] + NADPH + H+ (R04430, EC 2.3.1.85, 1.3.1.-). Catalysed by fatty acid synthase, animal type: FASN; mitochondrial enoyl-[acyl-carrier protein] reductase / trans-2-enoyl-CoA reductase: MECR (141954688).
Step 5: Butyryl-[acp] + Malonyl-[acyl-carrier protein] => 3-Oxohexanoyl-[acp]. Butyryl-[acp] + Malonyl-[acyl-carrier protein] <=> 3-Oxohexanoyl-[acp] + CO2 + Acyl-carrier protein (R04952, EC 2.3.1.179, 2.3.1.85). Catalysed by fatty acid synthase, animal type: FASN; 3-oxoacyl-[acyl-carrier-protein] synthase II: OXSM.
Step 6: 3-Oxohexanoyl-[acp] <=> (3R)-3-Hydroxyhexanoyl-[acyl-carrier protein]. (3R)-3-Hydroxyhexanoyl-[acyl-carrier protein] + NADP+ <=> 3-Oxohexanoyl-[acp] + NADPH + H+ (R04953, EC 2.3.1.85, 1.1.1.-). Catalysed by fatty acid synthase, animal type: FASN; carbonyl reductase 4 / 3-oxoacyl-[acyl-carrier protein] reductase beta subunit: CBR4.
Step 7: (3R)-3-Hydroxyhexanoyl-[acyl-carrier protein] <=> trans-Hex-2-enoyl-[acp]. (3R)-3-Hydroxyhexanoyl-[acyl-carrier protein] <=> trans-Hex-2-enoyl-[acp] + H2O (R04954, EC 2.3.1.85, 4.2.1.-). Catalysed by fatty acid synthase, animal type: FASN; 3-hydroxyacyl-thioester dehydratase, animal type: HTD2.
Step 8: trans-Hex-2-enoyl-[acp] <=> Hexanoyl-[acp]. Hexanoyl-[acp] + NADP+ <=> trans-Hex-2-enoyl-[acp] + NADPH + H+ (R04956, EC 2.3.1.85, 1.3.1.-). Catalysed by fatty acid synthase, animal type: FASN; mitochondrial enoyl-[acyl-carrier protein] reductase / trans-2-enoyl-CoA reductase: MECR.
Step 9: Hexanoyl-[acp] + Malonyl-[acyl-carrier protein] => 3-Oxooctanoyl-[acp]. Hexanoyl-[acp] + Malonyl-[acyl-carrier protein] <=> 3-Oxooctanoyl-[acp] + CO2 + Acyl-carrier protein (R04957, EC 2.3.1.179, 2.3.1.85). Catalysed by fatty acid synthase, animal type: FASN; 3-oxoacyl-[acyl-carrier-protein] synthase II: OXSM.
Step 10: 3-Oxooctanoyl-[acp] <=> (3R)-3-Hydroxyoctanoyl-[acyl-carrier protein]. (3R)-3-Hydroxyoctanoyl-[acyl-carrier protein] + NADP+ <=> 3-Oxooctanoyl-[acp] + NADPH + H+ (R04536, EC 2.3.1.85, 1.1.1.-). Catalysed by fatty acid synthase, animal type: FASN; carbonyl reductase 4 / 3-oxoacyl-[acyl-carrier protein] reductase beta subunit: CBR4.
Step 11: (3R)-3-Hydroxyoctanoyl-[acyl-carrier protein] <=> trans-Oct-2-enoyl-[acp]. (3R)-3-Hydroxyoctanoyl-[acyl-carrier protein] <=> trans-Oct-2-enoyl-[acp] + H2O (R04537, EC 2.3.1.85, 4.2.1.-). Catalysed by fatty acid synthase, animal type: FASN; 3-hydroxyacyl-thioester dehydratase, animal type: HTD2.
Step 12: trans-Oct-2-enoyl-[acp] <=> Octanoyl-[acp]. Octanoyl-[acp] + NADP+ <=> trans-Oct-2-enoyl-[acp] + NADPH + H+ (R04959, EC 2.3.1.85, 1.3.1.-). Catalysed by fatty acid synthase, animal type: FASN; mitochondrial enoyl-[acyl-carrier protein] reductase / trans-2-enoyl-CoA reductase: MECR.
Step 13: Octanoyl-[acp] + Malonyl-[acyl-carrier protein] => 3-Oxodecanoyl-[acp]. Octanoyl-[acp] + Malonyl-[acyl-carrier protein] <=> 3-Oxodecanoyl-[acp] + CO2 + Acyl-carrier protein (R04960, EC 2.3.1.179, 2.3.1.85). Catalysed by fatty acid synthase, animal type: FASN; 3-oxoacyl-[acyl-carrier-protein] synthase II: OXSM.
Step 14: 3-Oxodecanoyl-[acp] <=> (3R)-3-Hydroxydecanoyl-[acyl-carrier protein]. (3R)-3-Hydroxydecanoyl-[acyl-carrier protein] + NADP+ <=> 3-Oxodecanoyl-[acp] + NADPH (R04534, EC 2.3.1.85, 1.1.1.-). Catalysed by fatty acid synthase, animal type: FASN; carbonyl reductase 4 / 3-oxoacyl-[acyl-carrier protein] reductase beta subunit: CBR4.
Step 15: (3R)-3-Hydroxydecanoyl-[acyl-carrier protein] <=> trans-Dec-2-enoyl-[acp]. (3R)-3-Hydroxydecanoyl-[acyl-carrier protein] <=> trans-Dec-2-enoyl-[acp] + H2O (R04535, EC 2.3.1.85, 4.2.1.-). Catalysed by fatty acid synthase, animal type: FASN; 3-hydroxyacyl-thioester dehydratase, animal type: HTD2.
Step 16: trans-Dec-2-enoyl-[acp] <=> Decanoyl-[acp]. Decanoyl-[acp] + NADP+ <=> trans-Dec-2-enoyl-[acp] + NADPH + H+ (R04962, EC 2.3.1.85, 1.3.1.-). Catalysed by fatty acid synthase, animal type: FASN; mitochondrial enoyl-[acyl-carrier protein] reductase / trans-2-enoyl-CoA reductase: MECR.
Step 17: Decanoyl-[acp] + Malonyl-[acyl-carrier protein] => 3-Oxododecanoyl-[acp]. Decanoyl-[acp] + Malonyl-[acyl-carrier protein] <=> 3-Oxododecanoyl-[acp] + CO2 + Acyl-carrier protein (R04963, EC 2.3.1.179, 2.3.1.85). Catalysed by fatty acid synthase, animal type: FASN; 3-oxoacyl-[acyl-carrier-protein] synthase II: OXSM.
Step 18: 3-Oxododecanoyl-[acp] <=> (3R)-3-Hydroxydodecanoyl-[acyl-carrier protein]. (3R)-3-Hydroxydodecanoyl-[acyl-carrier protein] + NADP+ <=> 3-Oxododecanoyl-[acp] + NADPH + H+ (R04964, EC 2.3.1.85, 1.1.1.-). Catalysed by fatty acid synthase, animal type: FASN; carbonyl reductase 4 / 3-oxoacyl-[acyl-carrier protein] reductase beta subunit: CBR4.
Step 19: (3R)-3-Hydroxydodecanoyl-[acyl-carrier protein] <=> trans-Dodec-2-enoyl-[acp]. (3R)-3-Hydroxydodecanoyl-[acyl-carrier protein] <=> trans-Dodec-2-enoyl-[acp] + H2O (R04965, EC 2.3.1.85, 4.2.1.-). Catalysed by fatty acid synthase, animal type: FASN; 3-hydroxyacyl-thioester dehydratase, animal type: HTD2.
Step 20: trans-Dodec-2-enoyl-[acp] <=> Dodecanoyl-[acyl-carrier protein]. Dodecanoyl-[acyl-carrier protein] + NADP+ <=> trans-Dodec-2-enoyl-[acp] + NADPH + H+ (R04725, EC 2.3.1.85, 1.3.1.-). Catalysed by fatty acid synthase, animal type: FASN; mitochondrial enoyl-[acyl-carrier protein] reductase / trans-2-enoyl-CoA reductase: MECR.
Step 21: Dodecanoyl-[acyl-carrier protein] + Malonyl-[acyl-carrier protein] => 3-Oxotetradecanoyl-[acp]. Dodecanoyl-[acyl-carrier protein] + Malonyl-[acyl-carrier protein] <=> 3-Oxotetradecanoyl-[acp] + CO2 + Acyl-carrier protein (R04726, EC 2.3.1.179, 2.3.1.85). Catalysed by fatty acid synthase, animal type: FASN; 3-oxoacyl-[acyl-carrier-protein] synthase II: OXSM.
Step 22: 3-Oxotetradecanoyl-[acp] <=> (3R)-3-Hydroxytetradecanoyl-[acyl-carrier protein]. (3R)-3-Hydroxytetradecanoyl-[acyl-carrier protein] + NADP+ <=> 3-Oxotetradecanoyl-[acp] + NADPH + H+ (R04566, EC 2.3.1.85, 1.1.1.-). Catalysed by fatty acid synthase, animal type: FASN; carbonyl reductase 4 / 3-oxoacyl-[acyl-carrier protein] reductase beta subunit: CBR4.
Step 23: (3R)-3-Hydroxytetradecanoyl-[acyl-carrier protein] <=> trans-Tetradec-2-enoyl-[acp]. (3R)-3-Hydroxytetradecanoyl-[acyl-carrier protein] <=> trans-Tetradec-2-enoyl-[acp] + H2O (R04568, EC 2.3.1.85, 4.2.1.-). Catalysed by fatty acid synthase, animal type: FASN; 3-hydroxyacyl-thioester dehydratase, animal type: HTD2.
Step 24: trans-Tetradec-2-enoyl-[acp] <=> Tetradecanoyl-[acp]. Tetradecanoyl-[acp] + NADP+ <=> trans-Tetradec-2-enoyl-[acp] + NADPH + H+ (R04967, EC 2.3.1.85, 1.3.1.-). Catalysed by fatty acid synthase, animal type: FASN; mitochondrial enoyl-[acyl-carrier protein] reductase / trans-2-enoyl-CoA reductase: MECR.
Step 25: Tetradecanoyl-[acp] + Malonyl-[acyl-carrier protein] => 3-Oxohexadecanoyl-[acp]. Tetradecanoyl-[acp] + Malonyl-[acyl-carrier protein] <=> 3-Oxohexadecanoyl-[acp] + CO2 + Acyl-carrier protein (R04968, EC 2.3.1.179, 2.3.1.85). Catalysed by fatty acid synthase, animal type: FASN; 3-oxoacyl-[acyl-carrier-protein] synthase II: OXSM.
Step 26: 3-Oxohexadecanoyl-[acp] <=> (3R)-3-Hydroxypalmitoyl-[acyl-carrier protein]. (3R)-3-Hydroxypalmitoyl-[acyl-carrier protein] + NADP+ <=> 3-Oxohexadecanoyl-[acp] + NADPH + H+ (R04543, EC 2.3.1.85, 1.1.1.-). Catalysed by fatty acid synthase, animal type: FASN; carbonyl reductase 4 / 3-oxoacyl-[acyl-carrier protein] reductase beta subunit: CBR4.
Step 27: (3R)-3-Hydroxypalmitoyl-[acyl-carrier protein] <=> trans-Hexadec-2-enoyl-[acp]. (3R)-3-Hydroxypalmitoyl-[acyl-carrier protein] <=> trans-Hexadec-2-enoyl-[acp] + H2O (R04544, EC 2.3.1.85, 4.2.1.-). Catalysed by fatty acid synthase, animal type: FASN; 3-hydroxyacyl-thioester dehydratase, animal type: HTD2.
Step 28: trans-Hexadec-2-enoyl-[acp] <=> Hexadecanoyl-[acp]. Hexadecanoyl-[acp] + NADP+ <=> trans-Hexadec-2-enoyl-[acp] + NADPH + H+ (R04970, EC 2.3.1.85, 1.3.1.-). Catalysed by fatty acid synthase, animal type: FASN; mitochondrial enoyl-[acyl-carrier protein] reductase / trans-2-enoyl-CoA reductase: MECR.

[Fatty acid biosynthesis, initiation (module M00082, complete in this genome)]
Step 1: Acetyl-CoA <=> Malonyl-CoA. ATP + Acetyl-CoA + HCO3- <=> ADP + Orthophosphate + Malonyl-CoA (R00742, EC 6.4.1.2). Catalysed by acetyl-CoA carboxylase / biotin carboxylase 2: ACACB (141951136); acetyl-CoA carboxylase / biotin carboxylase 1: ACACA (141952709).
Step 2: Malonyl-CoA => Malonyl-[acyl-carrier protein]. Malonyl-CoA + Acyl-carrier protein <=> CoA + Malonyl-[acyl-carrier protein] (R01626, EC 2.3.1.85). Catalysed by fatty acid synthase, animal type: FASN.
Step 3: From the substrate of step 1: Acetyl-CoA => Acetyl-[acyl-carrier protein]. Acetyl-CoA + Acyl-carrier protein <=> CoA + Acetyl-[acyl-carrier protein] (R01624, EC 2.3.1.85). Catalysed by fatty acid synthase, animal type: FASN.
Step 4: Acetyl-[acyl-carrier protein] + Malonyl-[acyl-carrier protein] => Acetoacetyl-[acp]. Reaction R04355 (FASN, OXSM), as in step 1 of module M00083.

[Further reactions]
Hexadecanoic acid => Palmitoyl-CoA. ATP + Hexadecanoic acid + CoA <=> AMP + Palmitoyl-CoA + Diphosphate (R01280, EC 6.2.1.3). Catalysed by long-chain-fatty-acid---CoA ligase: ACSL1 (141942650), ACSL5 (141946086), ACSL3 (141947060), ACSL4 (141949292), ACSL6 (141949554); long-chain-fatty-acid---CoA ligase: ACSBG2 (141935355), ACSBG1 (141948304).
Acyl-[acyl-carrier protein] + Malonyl-[acyl-carrier protein] => 3-Oxoacyl-[acyl-carrier protein]. Acyl-[acyl-carrier protein] + Malonyl-[acyl-carrier protein] <=> 3-Oxoacyl-[acyl-carrier protein] + CO2 + Acyl-carrier protein (R02768, EC 2.3.1.179). Catalysed by 3-oxoacyl-[acyl-carrier-protein] synthase II: OXSM.
3-Oxoacyl-[acyl-carrier protein] <=> (3R)-3-Hydroxyacyl-[acyl-carrier protein]. (3R)-3-Hydroxyacyl-[acyl-carrier protein] + NADP+ <=> 3-Oxoacyl-[acyl-carrier protein] + NADPH + H+ (R02767, EC 1.1.1.-). Catalysed by carbonyl reductase 4 / 3-oxoacyl-[acyl-carrier protein] reductase beta subunit: CBR4.
(3R)-3-Hydroxyacyl-[acyl-carrier protein] <=> trans-2,3-Dehydroacyl-[acyl-carrier protein]. (3R)-3-Hydroxyacyl-[acyl-carrier protein] <=> trans-2,3-Dehydroacyl-[acyl-carrier protein] + H2O (R10208, EC 4.2.1.-). Catalysed by 3-hydroxyacyl-thioester dehydratase, animal type: HTD2.
trans-2,3-Dehydroacyl-[acyl-carrier protein] <=> Acyl-[acyl-carrier protein]. Acyl-[acyl-carrier protein] + NADP+ <=> trans-2,3-Dehydroacyl-[acyl-carrier protein] + NADPH + H+ (R01404, EC 1.3.1.-). Catalysed by fatty acid synthase, animal type: FASN; mitochondrial enoyl-[acyl-carrier protein] reductase / trans-2-enoyl-CoA reductase: MECR.
Hexadecanoyl-[acp] + Malonyl-[acyl-carrier protein] => 3-Oxostearoyl-[acp]. Hexadecanoyl-[acp] + Malonyl-[acyl-carrier protein] <=> 3-Oxostearoyl-[acp] + Acyl-carrier protein + CO2 (R07762, EC 2.3.1.179). Catalysed by 3-oxoacyl-[acyl-carrier-protein] synthase II: OXSM.
Octanoyl-[acp] => Octanoic acid. Octanoyl-[acp] + H2O <=> Acyl-carrier protein + Octanoic acid (R08157, EC 3.1.2.21). Catalysed by medium-chain acyl-[acyl-carrier-protein] hydrolase: OLAH (141942072).
Decanoyl-[acp] => Decanoic acid. Decanoyl-[acp] + H2O <=> Acyl-carrier protein + Decanoic acid (R08158, EC 3.1.2.21). Catalysed by medium-chain acyl-[acyl-carrier-protein] hydrolase: OLAH.
Dodecanoyl-[acyl-carrier protein] => Dodecanoic acid. Dodecanoyl-[acyl-carrier protein] + H2O <=> Acyl-carrier protein + Dodecanoic acid (R04014, EC 3.1.2.21). Catalysed by medium-chain acyl-[acyl-carrier-protein] hydrolase: OLAH.
Tetradecanoyl-[acp] => Tetradecanoic acid. Tetradecanoyl-[acp] + H2O <=> Acyl-carrier protein + Tetradecanoic acid (R08159, EC 3.1.2.14). Catalysed by fatty acid synthase, animal type: FASN.
Hexadecanoyl-[acp] => Hexadecanoic acid. Hexadecanoyl-[acp] + H2O <=> Acyl-carrier protein + Hexadecanoic acid (R01706, EC 2.3.1.85). Catalysed by fatty acid synthase, animal type: FASN.
Malonyl-CoA + Acetyl-CoA => Long-chain fatty acid. Acetyl-CoA + n Malonyl-CoA + 2n NADPH + 2n H+ <=> Long-chain fatty acid + n CO2 + 2n NADP+ + (n+1) CoA + n H2O (R05188, EC 2.3.1.85). Catalysed by fatty acid synthase, animal type: FASN.
Long-chain fatty acid => Long-chain acyl-CoA. ATP + Long-chain fatty acid + CoA <=> AMP + Diphosphate + Long-chain acyl-CoA (R00390, EC 6.2.1.3). Catalysed by long-chain-fatty-acid---CoA ligase: ACSL1, ACSL5, ACSL3, ACSL4, ACSL6; long-chain-fatty-acid---CoA ligase: ACSBG2, ACSBG1.
Malonate => Malonyl-CoA. ATP + Malonate + CoA <=> AMP + Diphosphate + Malonyl-CoA (R12300, EC 6.2.1.76, 6.2.1.-). Catalysed by malonyl-CoA/methylmalonyl-CoA synthetase: ACSF3 (141948575).
Long-chain acyl-[acyl-carrier protein] => Long-chain fatty acid. Long-chain acyl-[acyl-carrier protein] + H2O <=> Acyl-carrier protein + Long-chain fatty acid (R12329, EC 3.1.2.21). Catalysed by medium-chain acyl-[acyl-carrier-protein] hydrolase: OLAH.

[Modules complete in this genome]
beta-Oxidation, acyl-CoA synthesis (M00086)
Fatty acid biosynthesis, initiation (M00082)
Fatty acid biosynthesis, elongation (M00083)
